Organism: Amborella trichopoda
Source: MapMan bin assignment (PLAZA 5.0)

Genes assigned to this bin (1):
- ATR0609G005

MapMan bin: DNA damage response > nonhomologous end-joining (NHEJ) repair > Ku70-Ku80 helicase complex > component KU70
Identifier: 14.4.1.1
Parent bin: DNA damage response > nonhomologous end-joining (NHEJ) repair > Ku70-Ku80 helicase complex
